# RNA polymerase - Sphingobacterium thalpophilum
KEGG pathway stha03020
Organism: Sphingobacterium thalpophilum (Prokaryotes > Bacteria > Bacteroidota > Sphingobacterium)
Genes are placed on KEGG's reference pathway by orthology. The organism may not use every step.
Class: Genetic Information Processing > Transcription

Genes:
rpoB (NCTC11429_00658): DNA-directed RNA polymerase subunit beta [K03043; EC 2.7.7.6]
rpoC (NCTC11429_00657): DNA-directed RNA polymerase subunit beta' [K03046; EC 2.7.7.6]
rpoA (NCTC11429_01013): DNA-directed RNA polymerase subunit alpha [K03040; EC 2.7.7.6]
